PHAs Metabolism in Azohydromonas lata NBRC 102462
Subsystem of EMBL GEMs Azohydromonas lata NBRC 102462, a genome-scale metabolic model of Azohydromonas lata NBRC 102462. It holds 24 reactions and 4 genes.
The model file names no subsystems; reactions are grouped by the subsystem or pathway that their identifiers have in BiGG, VMH, KEGG or MetaCyc, so a group may be only a fragment of its pathway.

1. 3 Hydroxyacyl ACPCoA Transacylase
   (R)-3-Hydroxydecanoyl-[acyl-carrier protein] + CoA ⇌ Acyl carrier protein + (R)-Hydroxydecanoyl-CoA  (cytosol)

2. 3 Hydroxyacyl ACPCoA Transacylase
   (R)-3-Hydroxydodecanoyl-[acyl-carrier protein] + CoA ⇌ Acyl carrier protein + (R)-3-Hydroxydodecanoyl-CoA  (cytosol)

3. 3 Hydroxyacyl ACPCoA Transacylase
   (R)-3-Hydroxytetradecanoyl-[acyl-carrier protein] + CoA ⇌ Acyl carrier protein + (R)-3-hydroxytetradecanoyl-coa  (cytosol)

4. 3 Hydroxyacyl ACPCoA Transacylase
   (R)-3-Hydroxyhexanoyl-[acyl-carrier protein] + CoA ⇌ Acyl carrier protein + (R)-Hydroxyhexanoyl-CoA  (cytosol)

5. 3 Hydroxyacyl ACPCoA Transacylase
   (R)-3-Hydroxyoctanoyl-[acyl-carrier protein] + CoA ⇌ Acyl carrier protein + (R)-Hydroxyoctanoyl-CoA  (cytosol)

6. PHAPC80
   (R)-Hydroxyoctanoyl-CoA + Medium-chain length Polyhydroxyalkanoate growing. → CoA + C8:0-Medium-chain length Polyhydroxyalkanoate.  (cytosol)
   Genes: WP_066338481.1 or WP_084267317.1

7. DPHAPC80
   CoA + C8:0-Medium-chain length Polyhydroxyalkanoate. → (R)-Hydroxyoctanoyl-CoA + Medium-chain length Polyhydroxyalkanoate growing.  (cytosol)
   Genes: WP_066341865.1

8. 3R  3 Hydroxyacyl CoANADP oxidoreductase, EC 1.1.1.36
   3-Oxooctanoyl-CoA + H+ + NADPH ⇌ NADP+ + (R)-Hydroxyoctanoyl-CoA  (cytosol)
   Genes: WP_066337798.1

9. PHAPC100
   (R)-Hydroxydecanoyl-CoA + Medium-chain length Polyhydroxyalkanoate growing. → CoA + C10:0-Medium-chain length Polyhydroxyalkanoate.  (cytosol)
   Genes: WP_066338481.1 or WP_084267317.1

10. DPHAPC100
   CoA + C10:0-Medium-chain length Polyhydroxyalkanoate. → (R)-Hydroxydecanoyl-CoA + Medium-chain length Polyhydroxyalkanoate growing.  (cytosol)
   Genes: WP_066341865.1

11. 3R  3 Hydroxyacyl CoANADP oxidoreductase, EC 1.1.1.36
   3-Oxodecanoyl-CoA + H+ + NADPH ⇌ NADP+ + (R)-Hydroxydecanoyl-CoA  (cytosol)
   Genes: WP_066337798.1

12. PHAPC120
   (R)-3-Hydroxydodecanoyl-CoA + Medium-chain length Polyhydroxyalkanoate growing. → CoA + C12:0-Medium-chain length Polyhydroxyalkanoate.  (cytosol)
   Genes: WP_066338481.1 or WP_084267317.1

13. DPHAPC120
   CoA + C12:0-Medium-chain length Polyhydroxyalkanoate. → (R)-3-Hydroxydodecanoyl-CoA + Medium-chain length Polyhydroxyalkanoate growing.  (cytosol)
   Genes: WP_066341865.1

14. R  Hydroxyacyl CoANADP oxidoreductase
   3-Oxododecanoyl-CoA + H+ + NADPH ⇌ NADP+ + (R)-3-Hydroxydodecanoyl-CoA  (cytosol)
   Genes: WP_066337798.1

15. PHAPC121
   (R)-Hydroxydodecanoyl-5-en-CoA + Medium-chain length Polyhydroxyalkanoate growing. → CoA + C12:1-Medium-chain length Polyhydroxyalkanoate.  (cytosol)
   Genes: WP_066338481.1 or WP_084267317.1

16. DPHAPC121
   CoA + C12:1-Medium-chain length Polyhydroxyalkanoate. → (R)-Hydroxydodecanoyl-5-en-CoA + Medium-chain length Polyhydroxyalkanoate growing.  (cytosol)
   Genes: WP_066341865.1

17. PHAPC140
   (R)-3-hydroxytetradecanoyl-coa + Medium-chain length Polyhydroxyalkanoate growing. → CoA + C14:0-Medium-chain length Polyhydroxyalkanoate.  (cytosol)
   Genes: WP_066338481.1 or WP_084267317.1

18. DPHAPC140
   CoA + C14:0-Medium-chain length Polyhydroxyalkanoate. → (R)-3-hydroxytetradecanoyl-coa + Medium-chain length Polyhydroxyalkanoate growing.  (cytosol)
   Genes: WP_066341865.1

19. 3R  3 Hydroxyacyl CoANADP oxidoreductase, EC 1.1.1.36
   3-Oxotetradecanoyl-CoA + H+ + NADPH ⇌ NADP+ + (R)-3-hydroxytetradecanoyl-coa  (cytosol)
   Genes: WP_066337798.1

20. PHAPC141
   (R)-3-hydroxy-cis-myristol-7-eoyl-CoA + Medium-chain length Polyhydroxyalkanoate growing. → CoA + C14:1-Medium-chain length Polyhydroxyalkanoate.  (cytosol)
   Genes: WP_066338481.1 or WP_084267317.1

21. DPHAPC141
   CoA + C14:1-Medium-chain length Polyhydroxyalkanoate. → (R)-3-hydroxy-cis-myristol-7-eoyl-CoA + Medium-chain length Polyhydroxyalkanoate growing.  (cytosol)
   Genes: WP_066341865.1

22. PHAPC60
   (R)-Hydroxyhexanoyl-CoA + Medium-chain length Polyhydroxyalkanoate growing. → CoA + C6:0-Medium-chain length Polyhydroxyalkanoate  (cytosol)
   Genes: WP_066338481.1 or WP_084267317.1

23. DPHAPC60
   CoA + C6:0-Medium-chain length Polyhydroxyalkanoate → (R)-Hydroxyhexanoyl-CoA + Medium-chain length Polyhydroxyalkanoate growing.  (cytosol)
   Genes: WP_066341865.1

24. 3R  3 Hydroxyacyl CoANADP oxidoreductase, EC 1.1.1.36
   3-Oxohexanoyl-CoA + H+ + NADPH ⇌ NADP+ + (R)-Hydroxyhexanoyl-CoA  (cytosol)
   Genes: WP_066337798.1